2-(alpha-D-mannosyl)-D-glycerate biosynthesis in Pyrococcus yayanosii CH1

Class: Carbohydrate biosynthesis. Proteins placed by automatic annotation (unreviewed entries).

Sub-pathway: 2-(alpha-D-mannosyl)-D-glycerate from GDP-alpha-D-mannose (MPG route)
Step 2 of 2: mannosyl-3-phosphoglycerate phosphatase (EC 3.1.3.70). Genes: mngB (PYCH_06960, F8AIL7)
  2-O-(alpha-D-mannosyl)-3-phosphoglycerate + H2O = (2R)-2-O-(alpha-D-mannosyl)-glycerate + phosphate [RHEA:19309]
